One subsystem of Gut microbiome atlas model msp_0885, a genome-scale metabolic model of unclassified Roseburia (metagenomic species pangenome msp_0885): 3 reactions.
The model file names no subsystems; reactions are grouped by the subsystem or pathway that their identifiers have in BiGG, VMH, KEGG or MetaCyc, so a group may be only a fragment of its pathway.

reaction | equation | compartment | EC | gene rule | PMID
L-Glutamate racemase | L-Glutamate <=> D-Glutamate | cytosol | 5.1.1.3 | - | -
UDP-N-acetylmuramoyl-L-alanine:D-glutamate ligase(ADP-forming) | ATP + D-Glutamate + UDP-N-acetylmuramoyl-L-alanine => ADP + Phosphate + H+ + UDP-N-acetylmuramoyl-L-alanyl-D-glutamate | cytosol | 6.3.2.9 | - | -
UDP-N-acetylmuramate:L-alanine ligase (ADP-forming) | ATP + L-Alanine + UDP-MurNAc => ADP + Phosphate + H+ + UDP-N-acetylmuramoyl-L-alanine | cytosol | 6.3.2.8 | - | -

Subsystem: D-Glutamine and D-glutamate metabolism